One subsystem of EMBL GEMs Pontibacter actiniarum DSM 19842, a genome-scale metabolic model of Pontibacter actiniarum DSM 19842: 20 reactions and 23 genes.
The model file names no subsystems; reactions are grouped by the subsystem or pathway that their identifiers have in BiGG, VMH, KEGG or MetaCyc, so a group may be only a fragment of its pathway.

reaction | equation | compartment | EC | gene rule | PMID
3-deoxy-D-arabino-heptulosonate 7-phosphate synthetase | D-Erythrose 4-phosphate + H2O + Phosphoenolpyruvate -> 2-Dehydro-3-deoxy-D-arabino-heptonate 7-phosphate + Phosphate | cytosol | 2.5.1.54 | WP_025605167.1 | -
3-dehydroquinate synthase | 2-Dehydro-3-deoxy-D-arabino-heptonate 7-phosphate -> 3-Dehydroquinate + Phosphate | cytosol | 4.2.3.4 | WP_025604278.1 or WP_025607798.1 or WP_025608405.1 | -
3-dehydroquinate dehydratase, irreversible | 3-Dehydroquinate -> 3-Dehydroshikimate + H2O | cytosol | 4.2.1.10 | WP_025607798.1 or WP_025609517.1 | -
Shikimate dehydrogenase | 3-Dehydroshikimate + H+ + Nicotinamide adenine dinucleotide phosphate - reduced <-> Nicotinamide adenine dinucleotide phosphate + Shikimate | cytosol | 1.1.1.282 | WP_025607798.1 or WP_025609002.1 | -
Shikimate kinase | ATP + Shikimate -> ADP + H+ + Shikimate 5-phosphate | cytosol | 2.7.1.71 | WP_025607798.1 or WP_025608405.1 | -
3-phosphoshikimate 1-carboxyvinyltransferase | Phosphoenolpyruvate + Shikimate 5-phosphate <-> 5-O-(1-Carboxyvinyl)-3-phosphoshikimate + Phosphate | cytosol | 2.5.1.19 | WP_025607797.1 or WP_025607798.1 | -
Chorismate synthase | 5-O-(1-Carboxyvinyl)-3-phosphoshikimate -> Chorismate + Phosphate | cytosol | 4.2.3.5 | WP_025609154.1 | -
Anthranilate synthase | Chorismate + L-Glutamine -> Anthranilate + L-Glutamate + H+ + Pyruvate | cytosol | 4.1.3.27 | WP_025604608.1 or WP_025605154.1 or WP_025605157.1 or (WP_025605154.1 and WP_025605155.1) or (WP_025605154.1 and WP_025608263.1) | -
Anthranilate phosphoribosyltransferase | Anthranilate + 5-Phospho-alpha-D-ribose 1-diphosphate -> Diphosphate + N-(5-Phospho-D-ribosyl)anthranilate | cytosol | 2.4.2.18 | WP_025605154.1 or WP_025605157.1 | -
Phosphoribosylanthranilate isomerase (irreversible) | N-(5-Phospho-D-ribosyl)anthranilate -> 1-(2-Carboxyphenylamino)-1-deoxy-D-ribulose 5-phosphate | cytosol | 5.3.1.24 | WP_025605161.1 | -
Indole-3-glycerol-phosphate synthase | 1-(2-Carboxyphenylamino)-1-deoxy-D-ribulose 5-phosphate + H+ -> C'-(3-Indolyl)-glycerol 3-phosphate + CO2 + H2O | cytosol | 4.1.1.48 | WP_025605159.1 or WP_025605161.1 | -
Tryptophan synthase (indoleglycerol phosphate) | C'-(3-Indolyl)-glycerol 3-phosphate + L-Serine -> Glyceraldehyde 3-phosphate + H2O + L-Tryptophan | cytosol | 4.2.1.20 | WP_025605165.1 or (WP_025605163.1 and WP_025605165.1) | -
Tryptophan synthase (indoleglycerol phosphate) | C'-(3-Indolyl)-glycerol 3-phosphate -> Glyceraldehyde 3-phosphate + Indole | cytosol | 4.2.1.20 | WP_025605165.1 | -
Tryptophan synthase (indole) | Indole + L-Serine -> H2O + L-Tryptophan | cytosol | 4.2.1.20 | WP_025605163.1 | -
Phenylalanine transaminase | 2-Oxoglutarate + L-Phenylalanine <-> L-Glutamate + Phenylpyruvate | cytosol | 2.6.1.9 | WP_025603982.1 or WP_025604058.1 or WP_025604149.1 or WP_025605792.1 or WP_025608377.1 | -
Tyrosine transaminase | 2-Oxoglutarate + L-Tyrosine <-> 3-(4-Hydroxyphenyl)pyruvate + L-Glutamate | cytosol | 2.6.1.1, 2.6.1.5, 2.6.1.57 | WP_025603982.1 or WP_025604058.1 or WP_025604149.1 or WP_025608377.1 | -
Indolepyruvate ferredoxin oxidoreductase (phenylpyvurate) | Coenzyme A + Phenylpyruvate + Ferredoxin (oxidized form 4:2) <-> CO2 + H+ + Phenylacetyl-CoA + Ferredoxin (reduced form 4:2) | cytosol | - | - | -
Indolepyruvate ferredoxin oxidoreductase | Coenzyme A + Indolepyruvate + Ferredoxin (oxidized form 4:2) <-> CO2 + H+ + Ferredoxin (reduced form 4:2) + S-2-(indol-3-yl)acetyl-CoA | cytosol | - | - | -
Chorismate mutase | Chorismate -> Prephenate | cytosol | 5.4.99.5 | WP_025604059.1 or WP_025605167.1 | -
Prephenate dehydratase | H+ + Prephenate -> CO2 + H2O + Phenylpyruvate | cytosol | 4.2.1.91 | WP_025604059.1 | -

Subsystem: Tyrosine, Tryptophan, and Phenylalanine Metabolism